Pathway: Biosynthesis of various other secondary metabolites - Streptomyces tubercidicus
KEGG pathway stud00997
Organism: Streptomyces tubercidicus (Prokaryotes > Bacteria > Actinomycetota > Streptomyces)
Genes are placed on KEGG's reference pathway by orthology. The organism may not use every step.
Class: Metabolism > Biosynthesis of other secondary metabolites

Reactions:
* Dimethylallyl diphosphate + Isopentenyl diphosphate <=> Diphosphate + Geranyl diphosphate (R01658, EC 2.5.1.1). Catalysed by geranylgeranyl diphosphate synthase, type I: STRTU_001023.
* Geranyl diphosphate + Isopentenyl diphosphate <=> Diphosphate + trans,trans-Farnesyl diphosphate (R02003, EC 2.5.1.10). Catalysed by geranylgeranyl diphosphate synthase, type I: STRTU_001023.
* trans,trans-Farnesyl diphosphate + Isopentenyl diphosphate <=> Diphosphate + Geranylgeranyl diphosphate (R02061, EC 2.5.1.29). Catalysed by geranylgeranyl diphosphate synthase, type I: STRTU_001023.
* L-Tyrosine => (2S)-3-(4-Hydroxyphenyl)-2-isocyanopropanoate. L-Tyrosine + D-Ribulose 5-phosphate <=> (2S)-3-(4-Hydroxyphenyl)-2-isocyanopropanoate + Hydroxyacetone + Formaldehyde + Orthophosphate + H2O (R12150, EC 4.1.99.24). Catalysed by L-tyrosine isonitrile synthase: STRTU_006553.
